A KEGG organism pathway
Organism: Yersinia pestis CO92 (biovar Orientalis) (Prokaryotes > Bacteria > Enterobacteria > Yersinia)
Derived from the reference map by orthology, which does not show that the pathway is active here.

Reactions
- Palmitoyl-CoA => Hexadecanoic acid. Palmitoyl-CoA + H2O <=> CoA + Hexadecanoic acid (R01274, EC 3.1.2.2, 3.1.2.20, 3.1.2.-). Catalysed by acyl-CoA thioesterase I: apeA (YPO3080); acyl-CoA thioesterase II: tesB (YPO3141); acyl-CoA thioesterase: YPO2195.

Compounds on the reference map, across all species
Palmitoyl-CoA; Arachidonate; Hexadecanoic acid; Stearoyl-CoA; Oleoyl-CoA; (9Z)-Octadecenoic acid; Oleoyl-[acyl-carrier protein]; Octadecanoic acid; Linoleate; Eicosanoyl-CoA; Linoleoyl-CoA; Arachidonyl-CoA; gamma-Linolenoyl-CoA; Dihomo-gamma-linolenate; 8,11,14-Eicosatrienoyl-CoA; Octadecanoyl-[acyl-carrier protein]; Hexadecanoyl-[acp]; Icosanoic acid; (6Z,9Z,12Z)-Octadecatrienoic acid; (9Z,12Z,15Z)-Octadecatrienoic acid; (5Z,8Z,11Z,14Z,17Z)-Icosapentaenoic acid; (4Z,7Z,10Z,13Z,16Z,19Z)-Docosahexaenoic acid; Docosanoic acid; Erucic acid; Tetracosanoic acid; (15Z)-Tetracosenoic acid; Linoleoyl-[acyl-carrier protein]; alpha-Linolenoyl-ACP; (9Z,12Z,15Z)-Octadecatrienoyl-CoA; (6Z,9Z,12Z,15Z)-Octadecatetraenoyl-CoA; (8Z,11Z,14Z,17Z)-Icosatetraenoyl-CoA; (5Z,8Z,11Z,14Z,17Z)-Icosapentaenoyl-CoA; (7Z,10Z,13Z,16Z,19Z)-Docosapentaenoyl-CoA; (9Z,12Z,15Z,18Z,21Z)-Tetracosapentaenoyl-CoA; (6Z,9Z,12Z,15Z,18Z,21Z)-Tetracosahexaenoyl-CoA; (4Z,7Z,10Z,13Z,16Z,19Z)-Docosahexaenoyl-CoA; (7Z,10Z,13Z,16Z)-Docosatetraenoyl-CoA; (9Z,12Z,15Z,18Z)-Tetracosatetraenoyl-CoA; (6Z,9Z,12Z,15Z,18Z)-Tetracosapentaenoyl-CoA; (4Z,7Z,10Z,13Z,16Z)-Docosapentaenoyl-CoA; (11Z,14Z,17Z)-Icosatrienoyl-CoA; (11Z,14Z)-Icosadienoyl-CoA; (7Z,10Z,13Z,16Z,19Z)-Docosapentaenoic acid; Icosatrienoic acid; Icosadienoic acid; Icosenoic acid; Adrenic acid; Docosanoyl-CoA; Tetracosanoyl-CoA; Icosenoyl-CoA; Docosenoyl-CoA; Tetracosenoyl-CoA; (13Z,16Z)-Docosadienoic acid; (13Z,16Z)-Docosadienoyl-CoA; Ximenoyl-CoA; Palmitoleoyl-CoA; Cerotoyl-CoA; Montanoyl-CoA; (6Z,9Z)-Octadecadienoyl-CoA; (8Z,11Z)-Icosadienoyl-CoA; (5Z,8Z,11Z)-Icosatrienoyl-CoA; (7Z,10Z,13Z)-Docosatrienoyl-CoA; Sapienoyl-CoA; cis-Vaccenoyl-CoA; Paullinoyl-CoA; (11Z,14Z,17Z,20Z,23Z)-Hexacosapentaenoyl-CoA; (13Z,16Z,19Z,22Z,25Z)-Octacosapentaenoyl-CoA; (8Z,11Z,14Z,17Z,20Z,23Z)-Hexacosahexaenoyl-CoA; (10Z,13Z,16Z,19Z,22Z,25Z)-Octacosahexaenoyl-CoA; (11Z,14Z,17Z,20Z)-Hexacosatetraenoyl-CoA; (13Z,16Z,19Z,22Z)-Octacosatetraenoyl-CoA; (8Z,11Z,14Z,17Z,20Z)-Hexacosapentaenoyl-CoA; (10Z,13Z,16Z,19Z,22Z)-Octacosapentaenoyl-CoA; (6Z,9Z)-Hexadecadienoyl-CoA

The pathway described above: Biosynthesis of unsaturated fatty acids - Yersinia pestis CO92 (biovar Orientalis)
KEGG pathway ype01040
Class: Metabolism > Lipid metabolism
